Autophagy - other - Metarhizium robertsii
KEGG pathway maj04136
Organism: Metarhizium robertsii (Eukaryotes > Fungi > Ascomycetes > Sordariomycetes)
The steps and any description are KEGG's general ones. This genome's genes are matched to them by orthology.
Class: Cellular Processes > Transport and catabolism

Autophagy is a degradative pathway for the removal of cytoplasmic materials in eukaryotic cells, and is characterized by the formation of a double-membrane structure called the autophagosome, either in a housekeeping capacity or during stress and senescence. The process of autophagy could be divided into several stages: induction, vesicle nucleation, elongation and closure, and fusion and digestion. Most essential autophagic machineries are conserved throughout eukaryotes (see map04140 for animals and map04138 for fungi). This map is for other eukaryotes including plants and protists, where autophagy related genes (ATGs) play similar roles in the life cycle. However, autophagy has been relatively less studied in lower eukaryotes.

[Interactions and regulation (reference wiring, genes placed by orthology)]
* MAA_07359 [RAPTOR] binds MAA_02388 [MTOR].
* MAA_02388 [MTOR] binds MAA_05612 [MLST8].
* The complex of MAA_07359 [RAPTOR] + MAA_02388 [MTOR] + MAA_05612 [MLST8] inhibits the complex of MAA_03501 [ULK2] + MAA_02276 [ATG13] + MAA_04312 [ATG11] + MAA_05809 [ATG101] by phosphorylation.
* The complex of MAA_07359 [RAPTOR] + MAA_02388 [MTOR] + MAA_05612 [MLST8] activates MAA_05048 [IGBP1].
* MAA_05048 [IGBP1] activates MAA_05062 [PPP2C].
* MAA_05062 [PPP2C] inhibits the complex of MAA_03501 [ULK2] + MAA_02276 [ATG13] + MAA_04312 [ATG11] + MAA_05809 [ATG101] by dephosphorylation.
* MAA_03501 [ULK2] activates MAA_02276 [ATG13].
* MAA_02276 [ATG13] binds MAA_05809 [ATG101] and MAA_04312 [ATG11].
* MAA_04312 [ATG11] binds MAA_05809 [ATG101].

[Genes]
* MAA_07359: TORC1 growth control complex subunit Kog1 [K07204]
* MAA_02388: PIK-related kinase, FAT [K07203; EC 2.7.11.1]
* MAA_05612: WD domain-containing protein [K08266]
* MAA_03501: Protein kinase-like protein [K08269; EC 2.7.11.1]
* MAA_02276: Autophagy-related protein 13 [K08331]
* MAA_05809: DUF1649 domain protein [K19730]
* MAA_04312: Autophagy-related protein 11 [K08330]
* MAA_05048: TAP42-like protein [K17606]
* MAA_05062: serine/threonine-protein phosphatase PP2A catalytic subunit [K04382; EC 3.1.3.16]
* MAA_04484: Autophagy-related protein 9 [K17907]
* MAA_03175: ATG [K17906]
